Organism: Lineolata rhizophorae. Proteins placed by automatic annotation (unreviewed entries).

Sub-pathway: (S)-3-hydroxy-3-methylglutaryl-CoA from 3-isovaleryl-CoA
Step 2 of 3: methylcrotonoyl-CoA carboxylase (EC 6.4.1.4). Genes: BDY21DRAFT_291961 (A0A6A6NRV0)
  3-methylbut-2-enoyl-CoA + hydrogencarbonate + ATP = 3-methyl-(2E)-glutaconyl-CoA + ADP + phosphate + H(+) [RHEA:13589]

Pathway: L-leucine degradation (amino-acid degradation) in Lineolata rhizophorae.
